MapMan bin: RNA processing > pre-mRNA splicing > U6-associated LSm accessory ribonucleoprotein complex > component LSm4
Species: Populus trichocarpa
Database: MapMan bin assignment (PLAZA 5.0)
Identifier: 16.2.3.4
Parent bin: RNA processing > pre-mRNA splicing > U6-associated LSm accessory ribonucleoprotein complex

Genes assigned to this bin (2):
- LOC7487777 (probable U6 snRNA-associated Sm-like protein LSm4)
- LOC7491308 (probable U6 snRNA-associated Sm-like protein LSm4)
